# Peptidoglycan biosynthesis - Advenella mimigardefordensis
KEGG pathway amim00550
Organism: Advenella mimigardefordensis (Prokaryotes > Bacteria > Betaproteobacteria > Advenella)
The steps and any description are KEGG's general ones. This genome's genes are matched to them by orthology.
Class: Metabolism > Glycan biosynthesis and metabolism

Peptidoglycan is a macromolecule made of long aminosugar strands cross-linked by short peptides. It forms the cell wall in bacteria surrounding the cytoplasmic membrane. The glycan strands are typically comprised of repeating N-acetylglucosamine (GlcNAc) and N-acetylmuramic acid (MurNAc) disaccharides. Each MurNAc is linked to a peptide of three to five amino acid residues. Disaccharide subunits are first assembled on the cytoplasmic side of the bacterial membrane on a polyisoprenoid anchor (lipid I and II). Polymerization of disaccharide subunits by transglycosylases and cross-linking of glycan strands by transpeptidases occur on the other side of the membrane. Bacterial cell wall biosynthesis inhibitors form a major class of antibiotics.

Reactions:
* UDP-N-acetyl-alpha-D-glucosamine => UDP-N-acetyl-3-(1-carboxyvinyl)-D-glucosamine. Phosphoenolpyruvate + UDP-N-acetyl-alpha-D-glucosamine <=> UDP-N-acetyl-3-(1-carboxyvinyl)-D-glucosamine + Orthophosphate (R00660, EC 2.5.1.7). Catalysed by UDP-N-acetylglucosamine 1-carboxyvinyltransferase: murA (MIM_c04830).
* UDP-N-acetyl-3-(1-carboxyvinyl)-D-glucosamine => UDP-N-acetylmuramate. UDP-N-acetylmuramate + NAD+ <=> UDP-N-acetyl-3-(1-carboxyvinyl)-D-glucosamine + NADH + H+ (R03191, EC 1.3.1.98). Catalysed by UDP-N-acetylmuramate dehydrogenase: murB (MIM_c11460).
* UDP-N-acetylmuramate => UDP-N-acetylmuramoyl-L-alanine. ATP + UDP-N-acetylmuramate + L-Alanine <=> ADP + Orthophosphate + UDP-N-acetylmuramoyl-L-alanine (R03193, EC 6.3.2.8). Catalysed by UDP-N-acetylmuramate--alanine ligase: murC (MIM_c09770).
* UDP-N-acetylmuramoyl-L-alanine => UDP-N-acetylmuramoyl-L-alanyl-D-glutamate. ATP + UDP-N-acetylmuramoyl-L-alanine + D-Glutamate <=> ADP + Orthophosphate + UDP-N-acetylmuramoyl-L-alanyl-D-glutamate (R02783, EC 6.3.2.9). Catalysed by UDP-N-acetylmuramoylalanine--D-glutamate ligase: murD (MIM_c09740).
* UDPMurNAc(oyl-L-Ala-D-gamma-Glu-L-Lys-D-Ala-D-Ala) + di-trans,poly-cis-Undecaprenyl phosphate => MurAc(oyl-L-Ala-D-gamma-Glu-L-Lys-D-Ala-D-Ala)-diphospho-undecaprenol. UDPMurNAc(oyl-L-Ala-D-gamma-Glu-L-Lys-D-Ala-D-Ala) + di-trans,poly-cis-Undecaprenyl phosphate <=> UMP + MurAc(oyl-L-Ala-D-gamma-Glu-L-Lys-D-Ala-D-Ala)-diphospho-undecaprenol (R05629, EC 2.7.8.13). Catalysed by phospho-N-acetylmuramoyl-pentapeptide-transferase: mraY (MIM_c09730).
* MurAc(oyl-L-Ala-D-gamma-Glu-L-Lys-D-Ala-D-Ala)-diphospho-undecaprenol => Undecaprenyl-diphospho-N-acetylmuramoyl-(N-acetylglucosamine)-L-alanyl-gamma-D-glutamyl-L-lysyl-D-alanyl-D-alanine. MurAc(oyl-L-Ala-D-gamma-Glu-L-Lys-D-Ala-D-Ala)-diphospho-undecaprenol + UDP-N-acetyl-alpha-D-glucosamine <=> Undecaprenyl-diphospho-N-acetylmuramoyl-(N-acetylglucosamine)-L-alanyl-gamma-D-glutamyl-L-lysyl-D-alanyl-D-alanine + UDP (R05662, EC 2.4.1.227). Catalysed by UDP-N-acetylglucosamine--N-acetylmuramyl-(pentapeptide) pyrophosphoryl-undecaprenol N-acetylglucosamine transferase: murG (MIM_c09760).
* UDP-N-acetylmuramoyl-L-alanyl-D-glutamate => UDP-N-acetylmuramoyl-L-alanyl-gamma-D-glutamyl-meso-2,6-diaminopimelate. ATP + UDP-N-acetylmuramoyl-L-alanyl-D-glutamate + meso-2,6-Diaminoheptanedioate <=> ADP + Orthophosphate + UDP-N-acetylmuramoyl-L-alanyl-gamma-D-glutamyl-meso-2,6-diaminopimelate (R02788, EC 6.3.2.13). Catalysed by MurE/MurF fusion protein: murE (MIM_c09720).
* UDP-N-acetylmuramoyl-L-alanyl-gamma-D-glutamyl-meso-2,6-diaminopimelate + D-Alanyl-D-alanine => UDP-N-acetylmuramoyl-L-alanyl-D-glutamyl-6-carboxy-L-lysyl-D-alanyl-D-alanine. ATP + UDP-N-acetylmuramoyl-L-alanyl-gamma-D-glutamyl-meso-2,6-diaminopimelate + D-Alanyl-D-alanine <=> ADP + Orthophosphate + UDP-N-acetylmuramoyl-L-alanyl-D-glutamyl-6-carboxy-L-lysyl-D-alanyl-D-alanine (R04617, EC 6.3.2.10). Catalysed by MurE/MurF fusion protein: murE.
* UDP-N-acetylmuramoyl-L-alanyl-D-glutamyl-6-carboxy-L-lysyl-D-alanyl-D-alanine + di-trans,poly-cis-Undecaprenyl phosphate => Undecaprenyl-diphospho-N-acetylmuramoyl-L-alanyl-D-glutamyl-meso-2,6-diaminopimeloyl-D-alanyl-D-alanine. UDP-N-acetylmuramoyl-L-alanyl-D-glutamyl-6-carboxy-L-lysyl-D-alanyl-D-alanine + di-trans,poly-cis-Undecaprenyl phosphate <=> UMP + Undecaprenyl-diphospho-N-acetylmuramoyl-L-alanyl-D-glutamyl-meso-2,6-diaminopimeloyl-D-alanyl-D-alanine (R05630, EC 2.7.8.13). Catalysed by phospho-N-acetylmuramoyl-pentapeptide-transferase: mraY.
* Undecaprenyl-diphospho-N-acetylmuramoyl-L-alanyl-D-glutamyl-meso-2,6-diaminopimeloyl-D-alanyl-D-alanine => Undecaprenyl-diphospho-N-acetylmuramoyl-(N-acetylglucosamine)-L-alanyl-D-glutamyl-meso-2,6-diaminopimeloyl-D-alanyl-D-alanine. Undecaprenyl-diphospho-N-acetylmuramoyl-L-alanyl-D-glutamyl-meso-2,6-diaminopimeloyl-D-alanyl-D-alanine + UDP-N-acetyl-alpha-D-glucosamine <=> Undecaprenyl-diphospho-N-acetylmuramoyl-(N-acetylglucosamine)-L-alanyl-D-glutamyl-meso-2,6-diaminopimeloyl-D-alanyl-D-alanine + UDP (R05032, EC 2.4.1.227). Catalysed by UDP-N-acetylglucosamine--N-acetylmuramyl-(pentapeptide) pyrophosphoryl-undecaprenol N-acetylglucosamine transferase: murG.
* UDP-N-acetyl-3-(1-carboxyvinyl)-D-glucosamine => UDP-N-acetylmuramate. UDP-N-acetylmuramate + NADP+ <=> UDP-N-acetyl-3-(1-carboxyvinyl)-D-glucosamine + NADPH + H+ (R03192, EC 1.3.1.98). Catalysed by UDP-N-acetylmuramate dehydrogenase: murB.
* D-Alanine <=> D-Alanyl-D-alanine. ATP + 2 D-Alanine <=> ADP + Orthophosphate + D-Alanyl-D-alanine (R01150, EC 6.3.2.4). Catalysed by D-alanine-D-alanine ligase: ddl1 (MIM_c00110), ddl2 (MIM_c09780).
* trans,trans-Farnesyl diphosphate => di-trans,poly-cis-Undecaprenyl diphosphate. trans,trans-Farnesyl diphosphate + 8 Isopentenyl diphosphate <=> di-trans,poly-cis-Undecaprenyl diphosphate + 8 Diphosphate (R06447, EC 2.5.1.31). Catalysed by undecaprenyl diphosphate synthase: uppS (MIM_c19370).
* di-trans,poly-cis-Undecaprenyl diphosphate => di-trans,poly-cis-Undecaprenyl phosphate. di-trans,poly-cis-Undecaprenyl diphosphate + H2O <=> di-trans,poly-cis-Undecaprenyl phosphate + Orthophosphate (R05627, EC 3.6.1.27). Catalysed by undecaprenyl-diphosphatase: uppP (MIM_c12430).

Other genes on the map:
* ftsI (MIM_c09710): cell division protein FtsI [K03587; EC 3.4.16.4]
* ftsW (MIM_c09750): peptidoglycan glycosyltransferase [K03588; EC 2.4.99.28]
* mtgA (MIM_c29500): monofunctional biosynthetic peptidoglycan transglycosylase [K03814; EC 2.4.99.28]
* mrcA (MIM_c38680): penicillin-binding protein 1A [K05366; EC 2.4.99.28, 3.4.16.4]
* MIM_c27760: penicillin-binding protein 1C [K05367; EC 2.4.99.28]
* mrdA (MIM_c09070): penicillin-binding protein 2 [K05515; EC 3.4.16.4]
* mrdB (MIM_c09080): peptidoglycan glycosyltransferase [K05837; EC 2.4.99.28]
* dacA (MIM_c06750): D-alanyl-D-alanine carboxypeptidase DacA [K07258; EC 3.4.16.4]
* MIM_c27920: D-alanyl-D-alanine carboxypeptidase [K07259; EC 3.4.16.4, 3.4.21.-]
